Menaquinone biosynthesis in Sphingomonas kaistensis

Class: Quinol/quinone metabolism. Proteins placed by automatic annotation (unreviewed entries).

Sub-pathway: menaquinol from 1,4-dihydroxy-2-naphthoate
Step 2 of 2: demethylmenaquinone methyltransferase (EC 2.1.1.163); 2-methoxy-6-polyprenyl-1,4-benzoquinol methylase (EC 2.1.1.201). Genes: ubiE (GGQ97_001489, A0A7X5Y8Z0)
  a 2-demethylmenaquinol + S-adenosyl-L-methionine = a menaquinol + S-adenosyl-L-homocysteine + H(+) [RHEA:42640]
  a 2-methoxy-6-(all-trans-polyprenyl)benzene-1,4-diol + S-adenosyl-L-methionine = a 5-methoxy-2-methyl-3-(all-trans-polyprenyl)benzene-1,4-diol + S-adenosyl-L-homocysteine + H(+) [RHEA:28286]
